GMP biosynthesis in Bartonella kosoyi

Class: Purine metabolism. Proteins placed by automatic annotation (unreviewed entries).

Sub-pathway: GMP from XMP (L-Gln route)
Step 1 of 1: GMP synthase (glutamine-hydrolyzing) (EC 6.3.5.2). Genes: guaA (D1093_02250, A0A5B9CWR3)
  XMP + L-glutamine + ATP + H2O = GMP + L-glutamate + AMP + diphosphate + 2 H(+) [RHEA:11680]
